A KEGG organism pathway
Organism: Hoyosella subflava (Prokaryotes > Bacteria > Actinomycetota > Hoyosella)
Projected from a reference pathway through KEGG orthologs, so not all of it need apply to this organism.

Reaction sequence 1
Step 1: D-Fructose 6-phosphate => D-Glucosamine 6-phosphate. L-Glutamine + D-Fructose 6-phosphate <=> L-Glutamate + D-Glucosamine 6-phosphate (R00768, EC 2.6.1.16). Catalysed by glutamine---fructose-6-phosphate transaminase (isomerizing): glmS (AS9A_4046).
Step 2: D-Glucosamine 6-phosphate <=> alpha-D-Glucosamine 1-phosphate. alpha-D-Glucosamine 1-phosphate <=> D-Glucosamine 6-phosphate (R02060, EC 5.4.2.10). Catalysed by phosphoglucosamine mutase: glmM (AS9A_4049).
Step 3: alpha-D-Glucosamine 1-phosphate => N-Acetyl-alpha-D-glucosamine 1-phosphate. Acetyl-CoA + alpha-D-Glucosamine 1-phosphate <=> CoA + N-Acetyl-alpha-D-glucosamine 1-phosphate (R05332, EC 2.3.1.157). Catalysed by bifunctional UDP-N-acetylglucosamine pyrophosphorylase / glucosamine-1-phosphate N-acetyltransferase: glmU (AS9A_3484).
Step 4: N-Acetyl-alpha-D-glucosamine 1-phosphate => UDP-N-acetyl-alpha-D-glucosamine. UTP + N-Acetyl-alpha-D-glucosamine 1-phosphate <=> Diphosphate + UDP-N-acetyl-alpha-D-glucosamine (R00416, EC 2.7.7.23). Catalysed by bifunctional UDP-N-acetylglucosamine pyrophosphorylase / glucosamine-1-phosphate N-acetyltransferase: glmU.
Step 5: UDP-N-acetyl-alpha-D-glucosamine => UDP-N-acetyl-3-(1-carboxyvinyl)-D-glucosamine. Phosphoenolpyruvate + UDP-N-acetyl-alpha-D-glucosamine <=> UDP-N-acetyl-3-(1-carboxyvinyl)-D-glucosamine + Orthophosphate (R00660, EC 2.5.1.7). Catalysed by UDP-N-acetylglucosamine 1-carboxyvinyltransferase: murA (AS9A_3247).
Step 6: UDP-N-acetyl-3-(1-carboxyvinyl)-D-glucosamine => UDP-N-acetylmuramate. UDP-N-acetylmuramate + NAD+ <=> UDP-N-acetyl-3-(1-carboxyvinyl)-D-glucosamine + NADH + H+ (R03191, EC 1.3.1.98). Catalysed by UDP-N-acetylmuramate dehydrogenase: murB (AS9A_0620). Alternatively: UDP-N-acetylmuramate + NADP+ <=> UDP-N-acetyl-3-(1-carboxyvinyl)-D-glucosamine + NADPH + H+ (R03192, EC 1.3.1.98). Catalysed by UDP-N-acetylmuramate dehydrogenase: murB.

Reaction sequence 2
Step 1: alpha-D-Glucose => alpha-D-Glucose 6-phosphate. ATP + alpha-D-Glucose <=> ADP + alpha-D-Glucose 6-phosphate (R01786, EC 2.7.1.2). Catalysed by glucokinase: AS9A_3690; glucokinase: AS9A_1297. Alternatively: Polyphosphate + alpha-D-Glucose <=> Polyphosphate + alpha-D-Glucose 6-phosphate (R02189, EC 2.7.1.63). Catalysed by polyphosphate glucokinase: AS9A_1765.
Step 2: alpha-D-Glucose 6-phosphate <=> D-Glucose 1-phosphate. D-Glucose 1-phosphate <=> alpha-D-Glucose 6-phosphate (R00959, EC 5.4.2.2). Catalysed by phosphoglucomutase: pgmA (AS9A_1339).
Step 3: D-Glucose 1-phosphate <=> UDP-glucose. UTP + D-Glucose 1-phosphate <=> Diphosphate + UDP-glucose (R00289, EC 2.7.7.9). Catalysed by UTP--glucose-1-phosphate uridylyltransferase: galU2 (AS9A_3557).

Reaction sequence 3
Step 1: D-Fructose 6-phosphate <=> D-Mannose 6-phosphate. D-Mannose 6-phosphate <=> D-Fructose 6-phosphate (R00772, EC 5.3.1.8). Catalysed by mannose-6-phosphate isomerase: AS9A_3800.
Step 2: D-Mannose 6-phosphate <=> D-Mannose 1-phosphate (R01818, EC 5.4.2.8). Catalysed by phosphomannomutase: manB (AS9A_3802), AS9A_3862.
Step 3: D-Mannose 1-phosphate <=> GDP-mannose. GTP + D-Mannose 1-phosphate <=> Diphosphate + GDP-mannose (R00885, EC 2.7.7.13). Catalysed by mannose-1-phosphate guanylyltransferase: AS9A_3813.

Reaction sequence 4
Step 1: UDP-glucose <=> UDP-alpha-D-galactose (R00291, EC 5.1.3.2). Catalysed by UDP-glucose 4-epimerase: AS9A_0637, AS9A_1752.
Step 2: UDP-alpha-D-galactose <=> UDP-alpha-D-galactofuranose (R00505, EC 5.4.99.9). Catalysed by UDP-galactopyranose mutase: glf (AS9A_0098).

Further reactions
* UDP-glucose => UDP-glucuronate. UDP-glucose + H2O + 2 NAD+ <=> UDP-glucuronate + 2 NADH + 2 H+ (R00286, EC 1.1.1.22). Catalysed by UDPglucose 6-dehydrogenase: AS9A_4097.
* D-Glucosamine 6-phosphate => D-Fructose 6-phosphate. D-Glucosamine 6-phosphate + H2O <=> D-Fructose 6-phosphate + Ammonia (R00765, EC 3.5.99.6). Catalysed by glucosamine-6-phosphate deaminase: nagB (AS9A_3449).
* N-Acetyl-D-glucosamine 6-phosphate => D-Glucosamine 6-phosphate. N-Acetyl-D-glucosamine 6-phosphate + H2O <=> D-Glucosamine 6-phosphate + Acetate (R02059, EC 3.5.1.25). Catalysed by N-acetylglucosamine-6-phosphate deacetylase: nagA (AS9A_3450).
* N-Acetyl-D-glucosamine => N-Acetyl-D-glucosamine 6-phosphate. Protein N(pi)-phospho-L-histidine + N-Acetyl-D-glucosamine <=> Protein histidine + N-Acetyl-D-glucosamine 6-phosphate (R05199, EC 2.7.1.193). Catalysed by sugar PTS system EIIA component: AS9A_3455; N-acetylglucosamine PTS system EIICBA or EIICB component: AS9A_3453.
* Chitobiose => N-Acetyl-D-glucosamine. Chitobiose + H2O <=> 2 N-Acetyl-D-glucosamine (R00022, EC 3.2.1.52). Catalysed by beta-N-acetylhexosaminidase: AS9A_2338, AS9A_4115.
* N-Acetylmuramate => N-Acetylmuramic acid 6-phosphate. N-Acetylmuramate + Protein N(pi)-phospho-L-histidine <=> N-Acetylmuramic acid 6-phosphate + Protein histidine (R08559, EC 2.7.1.192). Catalysed by sugar PTS system EIIA component: AS9A_3455.
* alpha-D-Glucose 6-phosphate <=> beta-D-Fructose 6-phosphate (R02740, EC 5.3.1.9). Catalysed by glucose-6-phosphate isomerase: AS9A_3588.
* alpha-D-Glucose 6-phosphate <=> D-Fructose 6-phosphate (R13199, EC 5.3.1.9). Catalysed by glucose-6-phosphate isomerase: AS9A_3588.
* D-Glucose 1-phosphate <=> ADP-glucose. ATP + D-Glucose 1-phosphate <=> Diphosphate + ADP-glucose (R00948, EC 2.7.7.27). Catalysed by glucose-1-phosphate adenylyltransferase: AS9A_1338, glgC (AS9A_3346).
* D-Glucose 1-phosphate => dTDP-glucose. dTTP + D-Glucose 1-phosphate <=> Diphosphate + dTDP-glucose (R02328, EC 2.7.7.24). Catalysed by glucose-1-phosphate thymidylyltransferase: rmlA (AS9A_0124).
* UDP-L-arabinose <=> UDP-L-arabinofuranose (R09009, EC 5.4.99.9). Catalysed by UDP-galactopyranose mutase: glf.
* D-Fructose => D-Fructose 6-phosphate. ATP + D-Fructose <=> ADP + D-Fructose 6-phosphate (R00760, EC 2.7.1.4). Catalysed by fructokinase: AS9A_2636.
* D-Glucose => alpha-D-Glucose 6-phosphate. Protein N(pi)-phospho-L-histidine + D-Glucose <=> Protein histidine + alpha-D-Glucose 6-phosphate (R02738, EC 2.7.1.199). Catalysed by sugar PTS system EIIA component: AS9A_3455.

Compounds on the reference map, across all species
UDP-glucose; D-Glucose; UDP-N-acetyl-alpha-D-glucosamine; UDP-alpha-D-galactose; D-Fructose 6-phosphate; D-Fructose; GDP-mannose; D-Glucose 1-phosphate; CMP-N-acetylneuraminate; N-Acetyl-D-glucosamine; D-Mannose; UDP-glucuronate; D-Xylose; UDP-D-xylose; D-Glucuronate; UDP-N-acetyl-D-galactosamine; D-Arabinose; L-Arabinose; alpha-D-Glucose; N-Acetylneuraminate; D-Mannose 6-phosphate; GDP-L-fucose; D-Glucosamine; D-Galacturonate; D-Glucosamine 6-phosphate; N-Acetyl-D-glucosamine 6-phosphate; GDP-glucose; alpha-D-Galactose 1-phosphate; Chitin; ADP-glucose; CDP-glucose; UDP-D-galacturonate; D-Mannose 1-phosphate; N-Acetyl-D-mannosamine; alpha-D-Glucose 6-phosphate; Pectin; Chitosan; UDP-L-arabinose; GDP-D-mannuronate; alpha-D-Galactose; Ferricytochrome b5; Ferrocytochrome b5; L-Fucose; UDP-N-acetylmuramate; N-Acetyl-D-galactosamine; UDP-N-acetyl-D-mannosamine; CDP-4-dehydro-6-deoxy-D-glucose; GDP-4-dehydro-6-deoxy-D-mannose; UDP-apiose; Chitobiose; CDP-abequose; UDP-L-rhamnose; GDP-L-galactose; 1,4-beta-D-Xylan; Arabinan; N-Acetylmuramate; GDP-6-deoxy-D-talose; L-Fucose 1-phosphate; GDP-6-deoxy-D-mannose; N-Glycoloyl-neuraminate; CDP-3,6-dideoxy-D-glucose; CDP-3,6-dideoxy-D-mannose; CMP-N-glycoloylneuraminate; UDP-alpha-D-galactofuranose; beta-L-Arabinose 1-phosphate; 1-Phospho-alpha-D-galacturonate; UDP-4-dehydro-6-deoxy-D-glucose; N-Acetyl-D-mannosamine 6-phosphate; CDP-4-dehydro-3,6-dideoxy-D-glucose; N-Acetyl-alpha-D-glucosamine 1-phosphate; UDP-N-acetyl-2-amino-2-deoxy-D-glucuronate; UDP-2-acetamido-4-dehydro-2,6-dideoxyglucose; UDP-2-acetamido-4-amino-2,4,6-trideoxy-alpha-D-glucose; UDP-N-acetyl-3-(1-carboxyvinyl)-D-glucosamine; D-Glucuronate 1-phosphate; D-Glucosaminide; alpha-D-Glucosamine 1-phosphate; UDP-N-acetyl-D-mannosaminouronate; N-Acetylneuraminate 9-phosphate; D-Galactosamine 6-phosphate; UDP-6-sulfoquinovose; UDP-N-acetyl-D-galactosaminuronic acid; GDP-L-gulose; UDP-L-Ara4N; UDP-L-Ara4FN; UDP-L-Ara4O; Undecaprenyl phosphate alpha-L-Ara4FN; Undecaprenyl phosphate alpha-L-Ara4N; alpha-D-Arabinopyranose 1-phosphate; N-Acetylmuramic acid 6-phosphate; GDP-D-arabinopyranose; CDP-4-dehydro-3,6-dideoxy-D-glucose epimer; CDP-ascarylose; UDP-4-keto-rhamnose; N-Acetyl-alpha-D-galactosamine 1-phosphate; UDP-L-arabinofuranose; UDP-2,3-diacetamido-2,3-dideoxy-alpha-D-glucuronate; UDP-2,3-diacetamido-2,3-dideoxy-alpha-D-mannuronate; 1,6-Anhydro-N-acetyl-beta-muramate; UDP-2-acetamido-2,6-dideoxy-beta-L-arabino-hexos-4-ulose; UDP-4-amino-4,6-dideoxy-N-acetyl-beta-L-altrosamine; UDP-2,4-bis(acetamido)-2,4,6-trideoxy-beta-L-altropyranose; 2,4-Bis(acetamido)-2,4,6-trideoxy-beta-L-altropyranose; Pseudaminic acid; CMP-pseudaminic acid; UDP-N,N'-diacetylbacillosamine; UDP-2-acetamido-3-amino-2,3-dideoxy-alpha-D-glucuronate; UDP-2-acetamido-2-deoxy-alpha-D-ribo-hex-3-uluronate; N,N'-Diacetyllegionaminate; CMP-N,N'-diacetyllegionaminate; 2,4-Diacetamido-2,4,6-trideoxy-D-mannopyranose; GDP-4-amino-4,6-dideoxy-alpha-D-mannose; GDP-4-acetamido-4,6-dideoxy-alpha-D-mannose; 3-Deoxy-D-glycero-D-galacto-non-2-ulopyranosonate; N-Acetylmuramic acid alpha-1-phosphate; 3-Deoxy-D-glycero-D-galacto-non-2-ulopyranosonate 9-phosphate; CMP-3-deoxy-D-glycero-D-galacto-non-2-ulopyranosonate; alpha-D-Galactosamine 1-phosphate

The pathway described above: Amino sugar and nucleotide sugar metabolism - Hoyosella subflava
KEGG pathway asd00520
Class: Metabolism > Carbohydrate metabolism

Modules complete in this genome
* UDP-Glc biosynthesis, Glc => UDP-Glc (M00549)
* UDP-GlcNAc biosynthesis, prokaryotes, Fru-6P => UDP-GlcNAc (M00909)
* UDP-MurNAc biosynthesis, Fru-6P => UDP-MurNAc (M00995)
* UDP-Galf biosynthesis, UDP-Glc => UDP-Galf (M01004)
* GDP-Man biosynthesis, Fru-6P => GDP-Man (M01000)

Related pathways
* Glycolysis / Gluconeogenesis; Pentose and glucuronate interconversions; Fructose and mannose metabolism; Galactose metabolism; Ascorbate and aldarate metabolism; Starch and sucrose metabolism; Polyketide sugar unit biosynthesis; Acarbose and validamycin biosynthesis; Peptidoglycan biosynthesis
